Pathway: Oxidative phosphorylation - Streptomyces marincola
KEGG pathway smao00190
Organism: Streptomyces marincola (Prokaryotes > Bacteria > Actinomycetota > Streptomyces)
Projected from a reference pathway through KEGG orthologs, so not all of it need apply to this organism.
Class: Metabolism > Energy metabolism

## Reactions
Succinate + Quinone => Fumarate + Hydroquinone. Quinone + Succinate <=> Hydroquinone + Fumarate (R02164, EC 1.3.5.1). Catalysed by succinate dehydrogenase flavoprotein subunit: CAG99_07865, CAG99_08830, sdhA (CAG99_22855); succinate dehydrogenase iron-sulfur subunit: CAG99_07870, CAG99_08835, CAG99_22850; succinate dehydrogenase cytochrome b subunit: CAG99_08820, CAG99_22860; succinate dehydrogenase membrane anchor subunit: CAG99_08825.
Ubiquinone + NADH + H+ => Ubiquinol + NAD+. Ubiquinone + NADH + H+ + 4 H+ <=> Ubiquinol + NAD+ + 4 H+ (R11945, EC 7.1.1.2). Catalysed by NADH-quinone oxidoreductase subunit A: CAG99_10515, CAG99_10700; NADH-quinone oxidoreductase subunit B: CAG99_10510, CAG99_10695; NADH-quinone oxidoreductase subunit C: CAG99_10690, CAG99_10505; NADH-quinone oxidoreductase subunit D: CAG99_10685, CAG99_11545; NADH-quinone oxidoreductase subunit E: CAG99_10680; NADH-quinone oxidoreductase subunit F: CAG99_10675; NADH-quinone oxidoreductase subunit G: CAG99_10670; NADH-quinone oxidoreductase subunit H: CAG99_10500, CAG99_10665; NADH-quinone oxidoreductase subunit I: CAG99_10495, CAG99_10660; NADH-quinone oxidoreductase subunit J: CAG99_10490, CAG99_10655; NADH-quinone oxidoreductase subunit K: CAG99_10485, CAG99_10650; NADH-quinone oxidoreductase subunit L: CAG99_10480, CAG99_10645; NADH-quinone oxidoreductase subunit M: CAG99_10475, CAG99_10640; NADH-quinone oxidoreductase subunit N: CAG99_10470, CAG99_10635.

## Other genes on the map
CAG99_02260: FAD-dependent oxidoreductase [K03885; EC 1.6.5.9]
CAG99_03710: FAD-dependent oxidoreductase [K03885; EC 1.6.5.9]
CAG99_06200: dehydrogenase [K03885; EC 1.6.5.9]
CAG99_15285: FAD-dependent oxidoreductase [K03885; EC 1.6.5.9]
CAG99_17000: NADH dehydrogenase FAD-containing subunit [K03885; EC 1.6.5.9]
CAG99_22415: ubiquinol-cytochrome C reductase [K03890; EC 7.1.1.8]
CAG99_22420: ubiquinol-cytochrome c reductase cytochrome b subunit [K03891; EC 7.1.1.8]
CAG99_22410: cystathionine beta-lyase [K03889; EC 7.1.1.8]
CAG99_23305: protoheme IX farnesyltransferase [K02257; EC 2.5.1.141]
CAG99_22390: cytochrome C oxidase subunit IV [K27109; EC 7.1.1.9]
CAG99_22405: cytochrome B [K02276; EC 7.1.1.9]
CAG99_02090: cytochrome c oxidase subunit I [K02274; EC 7.1.1.9]
CAG99_22385: cytochrome c oxidase subunit I [K02274; EC 7.1.1.9]
CAG99_22380: cytochrome c oxidase subunit II [K02275; EC 7.1.1.9]
CAG99_23320: cytochrome B [K02259; EC 1.17.99.9]
CAG99_13280: cytochrome ubiquinol oxidase subunit I [K00425; EC 7.1.1.7]
CAG99_13285: cytochrome d ubiquinol oxidase subunit II [K00426; EC 7.1.1.7]
CAG99_05820: F0F1 ATP synthase subunit alpha [K02111; EC 7.1.2.2, 7.2.2.1]
CAG99_05810: F0F1 ATP synthase subunit beta [K02112; EC 7.1.2.2, 7.2.2.1]
CAG99_05815: F0F1 ATP synthase subunit gamma [K02115]
CAG99_05825: F0F1 ATP synthase subunit delta [K02113]
CAG99_05805: ATP synthase F1 subunit epsilon [K02114]
CAG99_05840: ATP synthase F0 subunit A [K02108]
CAG99_05830: F0F1 ATP synthase subunit B [K02109]
CAG99_05835: ATP synthase F0 subunit C [K02110]
CAG99_11670: inorganic pyrophosphatase [K01507; EC 3.6.1.1]
CAG99_15345: RNA degradosome polyphosphate kinase [K00937; EC 2.7.4.1]

## Modules complete in this genome
NADH:quinone oxidoreductase, prokaryotes (M00144)
Succinate dehydrogenase, prokaryotes (M00149)
Cytochrome bc1 complex respiratory unit (M00151)
Cytochrome c oxidase, prokaryotes (M00155)
F-type ATPase, prokaryotes and chloroplasts (M00157)
